Organism: Rhodococcus spelaei. Proteins placed by automatic annotation (unreviewed entries).

Sub-pathway: D-glyceraldehyde 3-phosphate and beta-D-fructose 6-phosphate from D-ribose 5-phosphate and D-xylulose 5-phosphate (non-oxidative stage)
Step 2 of 3: transaldolase (EC 2.2.1.2). Genes: tal (FK531_18300, A0A541B2B1)
  D-sedoheptulose 7-phosphate + D-glyceraldehyde 3-phosphate = D-erythrose 4-phosphate + beta-D-fructose 6-phosphate [RHEA:17053]

Sub-pathway: D-ribulose 5-phosphate from D-glucose 6-phosphate (oxidative stage)
Step 1 of 3: glucose-6-phosphate dehydrogenase (NADP(+)) (EC 1.1.1.49); glucose-6-phosphate dehydrogenase [NAD(P)(+)] (EC 1.1.1.363). Genes: zwf (FK531_18295, A0A541B2C1)
  D-glucose 6-phosphate + NADP(+) = 6-phospho-D-glucono-1,5-lactone + NADPH + H(+) [RHEA:15841]
Step 2 of 3: 6-phosphogluconolactonase (EC 3.1.1.31). Genes: pgl (FK531_18285, A0A541B2C5)
  6-phospho-D-glucono-1,5-lactone + H2O = 6-phospho-D-gluconate + H(+) [RHEA:12556]
Step 3 of 3: phosphogluconate dehydrogenase (NADP(+)-dependent, decarboxylating) (EC 1.1.1.44). Genes: gndA (FK531_14095, A0A541B7E8)
  6-phospho-D-gluconate + NADP(+) = D-ribulose 5-phosphate + CO2 + NADPH [RHEA:10116]

Pathway: pentose phosphate pathway (carbohydrate degradation) in Rhodococcus spelaei.
